Urea degradation in Saccharothrix variisporea

Class: Nitrogen metabolism. Proteins placed by automatic annotation (unreviewed entries).

Sub-pathway: CO(2) and NH(3) from urea (urease route)
Step 1 of 1: urease (EC 3.5.1.5). Genes: ureA (DFJ66_4267, A0A495X9S5), ureB (DFJ66_4266, A0A495XBH4), ureC (DFJ66_4265, A0A495XHC1)
  urea + 2 H2O + H(+) = hydrogencarbonate + 2 NH4(+) [RHEA:20557]
